# Lysine biosynthesis - Kaistella sp. 97-N-M2
KEGG pathway kaq00300
Organism: Kaistella sp. 97-N-M2 (Prokaryotes > Bacteria > Bacteroidota > Kaistella)
The steps and any description are KEGG's general ones. This genome's genes are matched to them by orthology.
Only part of this genome's gene assignments is listed here.
Class: Metabolism > Amino acid metabolism

[Lysine biosynthesis, DAP aminotransferase pathway, aspartate => lysine (module M00527, partly present)]
Step 1: L-Aspartate => 4-Phospho-L-aspartate. ATP + L-Aspartate <=> ADP + 4-Phospho-L-aspartate (R00480, EC 2.7.2.4). Catalysed by aspartate kinase: L0B70_08210.
Step 2: 4-Phospho-L-aspartate => L-Aspartate 4-semialdehyde. Reaction R02291.
Step 3: L-Aspartate 4-semialdehyde => (2S,4S)-4-Hydroxy-2,3,4,5-tetrahydrodipicolinate. L-Aspartate 4-semialdehyde + Pyruvate <=> (2S,4S)-4-Hydroxy-2,3,4,5-tetrahydrodipicolinate + H2O (R10147, EC 4.3.3.7). Catalysed by 4-hydroxy-tetrahydrodipicolinate synthase: dapA (L0B70_08795).
Step 4: (2S,4S)-4-Hydroxy-2,3,4,5-tetrahydrodipicolinate => 2,3,4,5-Tetrahydrodipicolinate. 2,3,4,5-Tetrahydrodipicolinate + NAD+ + H2O <=> (2S,4S)-4-Hydroxy-2,3,4,5-tetrahydrodipicolinate + NADH + H+ (R04198, EC 1.17.1.8). Catalysed by 4-hydroxy-tetrahydrodipicolinate reductase: dapB (L0B70_10025). Alternatively: 2,3,4,5-Tetrahydrodipicolinate + NADP+ + H2O <=> (2S,4S)-4-Hydroxy-2,3,4,5-tetrahydrodipicolinate + NADPH + H+ (R04199, EC 1.17.1.8). Catalysed by 4-hydroxy-tetrahydrodipicolinate reductase: dapB.
Step 5: 2,3,4,5-Tetrahydrodipicolinate <=> LL-2,6-Diaminoheptanedioate. Reaction R07613.
Step 6: LL-2,6-Diaminoheptanedioate <=> meso-2,6-Diaminoheptanedioate (R02735, EC 5.1.1.7). Catalysed by diaminopimelate epimerase: dapF (L0B70_09720).
Step 7: meso-2,6-Diaminoheptanedioate => L-Lysine. meso-2,6-Diaminoheptanedioate <=> L-Lysine + CO2 (R00451, EC 4.1.1.20). Catalysed by diaminopimelate decarboxylase: lysA (L0B70_06250).

[Further reactions]
  UDP-N-acetylmuramoyl-L-alanyl-gamma-D-glutamyl-meso-2,6-diaminopimelate => UDP-N-acetylmuramoyl-L-alanyl-D-glutamyl-6-carboxy-L-lysyl-D-alanyl-D-alanine. ATP + UDP-N-acetylmuramoyl-L-alanyl-gamma-D-glutamyl-meso-2,6-diaminopimelate + D-Alanyl-D-alanine <=> ADP + Orthophosphate + UDP-N-acetylmuramoyl-L-alanyl-D-glutamyl-6-carboxy-L-lysyl-D-alanyl-D-alanine (R04617, EC 6.3.2.10). Catalysed by UDP-N-acetylmuramoyl-tripeptide--D-alanyl-D-alanine ligase: murF (L0B70_09575).
